Peptidoglycan biosynthesis - Kordiimonas sp. SCSIO 12610
KEGG pathway koz00550
Organism: Kordiimonas sp. SCSIO 12610 (Prokaryotes > Bacteria > Alphaproteobacteria > Kordiimonas)
Derived from the reference map by orthology, which does not show that the pathway is active here.
Only part of this genome's gene assignments is listed here.
Class: Metabolism > Glycan biosynthesis and metabolism

[Reactions]
* UDP-N-acetyl-alpha-D-glucosamine => UDP-N-acetyl-3-(1-carboxyvinyl)-D-glucosamine. Phosphoenolpyruvate + UDP-N-acetyl-alpha-D-glucosamine <=> UDP-N-acetyl-3-(1-carboxyvinyl)-D-glucosamine + Orthophosphate (R00660, EC 2.5.1.7). Catalysed by UDP-N-acetylglucosamine 1-carboxyvinyltransferase: murA (KFF44_01975).
* UDP-N-acetyl-3-(1-carboxyvinyl)-D-glucosamine => UDP-N-acetylmuramate. UDP-N-acetylmuramate + NAD+ <=> UDP-N-acetyl-3-(1-carboxyvinyl)-D-glucosamine + NADH + H+ (R03191, EC 1.3.1.98). Catalysed by UDP-N-acetylmuramate dehydrogenase: murB (KFF44_05780).
* UDP-N-acetylmuramate => UDP-N-acetylmuramoyl-L-alanine. ATP + UDP-N-acetylmuramate + L-Alanine <=> ADP + Orthophosphate + UDP-N-acetylmuramoyl-L-alanine (R03193, EC 6.3.2.8). Catalysed by UDP-N-acetylmuramate--alanine ligase: KFF44_05775.
* UDPMurNAc(oyl-L-Ala-D-gamma-Glu-L-Lys-D-Ala-D-Ala) + di-trans,poly-cis-Undecaprenyl phosphate => MurAc(oyl-L-Ala-D-gamma-Glu-L-Lys-D-Ala-D-Ala)-diphospho-undecaprenol. UDPMurNAc(oyl-L-Ala-D-gamma-Glu-L-Lys-D-Ala-D-Ala) + di-trans,poly-cis-Undecaprenyl phosphate <=> UMP + MurAc(oyl-L-Ala-D-gamma-Glu-L-Lys-D-Ala-D-Ala)-diphospho-undecaprenol (R05629, EC 2.7.8.13). Catalysed by phospho-N-acetylmuramoyl-pentapeptide-transferase: mraY (KFF44_05755).
* MurAc(oyl-L-Ala-D-gamma-Glu-L-Lys-D-Ala-D-Ala)-diphospho-undecaprenol => Undecaprenyl-diphospho-N-acetylmuramoyl-(N-acetylglucosamine)-L-alanyl-gamma-D-glutamyl-L-lysyl-D-alanyl-D-alanine. MurAc(oyl-L-Ala-D-gamma-Glu-L-Lys-D-Ala-D-Ala)-diphospho-undecaprenol + UDP-N-acetyl-alpha-D-glucosamine <=> Undecaprenyl-diphospho-N-acetylmuramoyl-(N-acetylglucosamine)-L-alanyl-gamma-D-glutamyl-L-lysyl-D-alanyl-D-alanine + UDP (R05662, EC 2.4.1.227). Catalysed by UDP-N-acetylglucosamine--N-acetylmuramyl-(pentapeptide) pyrophosphoryl-undecaprenol N-acetylglucosamine transferase: murG (KFF44_05770).
* UDP-N-acetylmuramoyl-L-alanyl-D-glutamyl-6-carboxy-L-lysyl-D-alanyl-D-alanine + di-trans,poly-cis-Undecaprenyl phosphate => Undecaprenyl-diphospho-N-acetylmuramoyl-L-alanyl-D-glutamyl-meso-2,6-diaminopimeloyl-D-alanyl-D-alanine. UDP-N-acetylmuramoyl-L-alanyl-D-glutamyl-6-carboxy-L-lysyl-D-alanyl-D-alanine + di-trans,poly-cis-Undecaprenyl phosphate <=> UMP + Undecaprenyl-diphospho-N-acetylmuramoyl-L-alanyl-D-glutamyl-meso-2,6-diaminopimeloyl-D-alanyl-D-alanine (R05630, EC 2.7.8.13). Catalysed by phospho-N-acetylmuramoyl-pentapeptide-transferase: mraY.
* Undecaprenyl-diphospho-N-acetylmuramoyl-L-alanyl-D-glutamyl-meso-2,6-diaminopimeloyl-D-alanyl-D-alanine => Undecaprenyl-diphospho-N-acetylmuramoyl-(N-acetylglucosamine)-L-alanyl-D-glutamyl-meso-2,6-diaminopimeloyl-D-alanyl-D-alanine. Undecaprenyl-diphospho-N-acetylmuramoyl-L-alanyl-D-glutamyl-meso-2,6-diaminopimeloyl-D-alanyl-D-alanine + UDP-N-acetyl-alpha-D-glucosamine <=> Undecaprenyl-diphospho-N-acetylmuramoyl-(N-acetylglucosamine)-L-alanyl-D-glutamyl-meso-2,6-diaminopimeloyl-D-alanyl-D-alanine + UDP (R05032, EC 2.4.1.227). Catalysed by UDP-N-acetylglucosamine--N-acetylmuramyl-(pentapeptide) pyrophosphoryl-undecaprenol N-acetylglucosamine transferase: murG.
* UDP-N-acetyl-3-(1-carboxyvinyl)-D-glucosamine => UDP-N-acetylmuramate. UDP-N-acetylmuramate + NADP+ <=> UDP-N-acetyl-3-(1-carboxyvinyl)-D-glucosamine + NADPH + H+ (R03192, EC 1.3.1.98). Catalysed by UDP-N-acetylmuramate dehydrogenase: murB.
* trans,trans-Farnesyl diphosphate => di-trans,poly-cis-Undecaprenyl diphosphate. trans,trans-Farnesyl diphosphate + 8 Isopentenyl diphosphate <=> di-trans,poly-cis-Undecaprenyl diphosphate + 8 Diphosphate (R06447, EC 2.5.1.31). Catalysed by undecaprenyl diphosphate synthase: KFF44_09390.

[Other genes on the map]
* KFF44_05740: penicillin-binding protein 2 [K03587; EC 3.4.16.4]
* ftsW (KFF44_05765): peptidoglycan glycosyltransferase [K03588; EC 2.4.99.28]
* mrdA (KFF44_11420): penicillin-binding protein 2 [K05515; EC 3.4.16.4]
* rodA (KFF44_11415): peptidoglycan glycosyltransferase [K05837; EC 2.4.99.28]
